MapMan bin: Protein modification > protein folding
Species: Zoysia japonica ssp. nagirizaki
Database: MapMan bin assignment (PLAZA 5.0)
Identifier: 18.13
Parent bin: Protein modification
Child terms with annotated genes: Protein modification > protein folding > protein folding catalyst (Cyclophilin) (18); Protein modification > protein folding > protein folding catalyst (FKBP) (24); Protein modification > protein folding > nascent polypeptide chaperone (TF) (1); Protein modification > protein folding > peptidyl-prolyl isomerase (Parvulin) (6)

Protein modification > protein folding > protein folding catalyst (Cyclophilin) (18):
Zjn_sc00002.1.g11290.1.am.mkhc, Zjn_sc00004.1.g00250.1.sm.mkhc, Zjn_sc00008.1.g01080.1.sm.mkhc, Zjn_sc00008.1.g10860.1.sm.mk, Zjn_sc00013.1.g08080.1.sm.mkhc, Zjn_sc00015.1.g07970.1.sm.mkhc, Zjn_sc00026.1.g02000.1.am.mkhc, Zjn_sc00036.1.g03720.1.sm.mkhc, Zjn_sc00045.1.g01100.1.am.mkhc, Zjn_sc00068.1.g02640.1.sm.mk, Zjn_sc00068.1.g02650.1.sm.mkhc, Zjn_sc00076.1.g00540.1.am.mk, Zjn_sc00079.1.g00480.1.sm.mk, Zjn_sc00084.1.g00080.1.sm.mk, Zjn_sc00115.1.g00160.1.sm.mkhc, Zjn_sc00134.1.g00440.1.sm.mkhc, Zjn_sc00141.1.g00120.1.sm.mkhc, Zjn_sc00155.1.g00840.1.am.mk

Protein modification > protein folding > protein folding catalyst (FKBP) (24):
- Zjn_sc00021.1.g01200.1.am.mkhc
- Zjn_sc00072.1.g00400.1.sm.mkhc
- Zjn_sc00009.1.g02910.1.sm.mkhc
- Zjn_sc00051.1.g00760.1.sm.mkhc
- Zjn_sc00020.1.g03200.1.sm.mkhc
- Zjn_sc00006.1.g02270.1.sm.mkhc
- Zjn_sc00025.1.g04090.1.am.mkhc
- Zjn_sc00015.1.g06300.1.sm.mkhc
- Zjn_sc00014.1.g03000.1.sm.mkhc
- Zjn_sc00022.1.g01070.1.sm.mk
- Zjn_sc00078.1.g01230.1.sm.mkhc
- Zjn_sc00018.1.g01200.1.sm.mkhc
- Zjn_sc00037.1.g03730.1.sm.mkhc
- Zjn_sc00155.1.g00690.1.sm.mk
- Zjn_sc00007.1.g03970.1.sm.mkhc
- Zjn_sc00002.1.g00610.1.sm.mkhc
- Zjn_sc00013.1.g01760.1.sm.mkhc
- Zjn_sc00067.1.g00740.1.sm.mkhc
- Zjn_sc00068.1.g00360.1.am.mk
- Zjn_sc00078.1.g02160.1.sm.mk
- Zjn_sc00006.1.g05870.1.sm.mkhc
- Zjn_sc00152.1.g00500.1.sm.mkhc
- Zjn_sc00086.1.g01720.1.sm.mkhc
- Zjn_sc00014.1.g01680.1.sm.mkhc

Protein modification > protein folding > nascent polypeptide chaperone (TF) (1):
- Zjn_sc00035.1.g02440.1.am.mkhc

Protein modification > protein folding > peptidyl-prolyl isomerase (Parvulin) (6):
- Zjn_sc00001.1.g00450.1.sm.mk
- Zjn_sc00004.1.g12660.1.sm.mkhc
- Zjn_sc00023.1.g05750.1.sm.mkhc
- Zjn_sc00039.1.g03620.1.sm.mkhc
- Zjn_sc00044.1.g05160.1.sm.mkhc
- Zjn_sc00057.1.g00810.1.sm.mkhc
